MapMan bin: Vesicle trafficking > retrograde trafficking > protein cargo receptor activities > K/HDEL-signature cargo receptor (ERD2)
Species: Manihot esculenta
Database: MapMan bin assignment (MapMan store resource 540)
Identifier: 22.2.2.4
Parent bin: Vesicle trafficking > retrograde trafficking > protein cargo receptor activities

Genes assigned to this bin (4):
LOC110604475, LOC110621255, LOC110628869, LOC110610835
